Pathway: Bacterial chemotaxis - Bradyrhizobium commune
KEGG pathway bcou02030
Organism: Bradyrhizobium commune (Prokaryotes > Bacteria > Alphaproteobacteria > Bradyrhizobium)
Derived from the reference map by orthology, which does not show that the pathway is active here.
Class: Cellular Processes > Cell motility

[Interactions and regulation (reference wiring, genes placed by orthology)]
  Key: -> activation, -| inhibition, => induced expression, =| repressed expression, --- binding, -+- dissociation, ..> indirect effect, -/- lost interaction, ... state change.
  IC761_28010 [cheA]/IC761_28855 [cheA]/IC761_02290 [cheA] -> IC761_02300 [cheY] group (IC761_02300 [cheY], IC761_28015 [cheY], IC761_28845 [cheY], IC761_31575 [cheY], IC761_02315 [cheY]); IC761_27980 [cheB]/IC761_28840 [cheB] (phosphorylation)
  IC761_27980 [cheB]/IC761_28840 [cheB] -> IC761_24465 [mcp] group (IC761_24465 [mcp], IC761_24735 [mcp], IC761_26535 [mcp], IC761_27990 [mcp], IC761_28000 [mcp], IC761_29335 [mcp], IC761_35395 [mcp], IC761_04465 [mcp], IC761_05735 [mcp], IC761_05740 [mcp], IC761_05975 [mcp], IC761_06465 [mcp], IC761_14940 [mcp], IC761_23360 [mcp]) (demethylation, inhibition)
  IC761_24465 [mcp] group -> the complex of IC761_27995 [cheW] group (IC761_27995 [cheW], IC761_28005 [cheW], IC761_28850 [cheW], IC761_02295 [cheW]) + IC761_28010 [cheA]/IC761_28855 [cheA]/IC761_02290 [cheA]
  IC761_02300 [cheY] group ..> the complex of fliN + fliM/IC761_07455 [fliM] + fliG
  the complex of fliN + fliM/IC761_07455 [fliM] + fliG ..> the complex of motA/IC761_22120 [motA] + IC761_05605 [motB]/IC761_07550 [motB]/IC761_22115 [motB]
  IC761_27985 [cheR]/IC761_28835 [cheR]/IC761_02305 [cheR] -> IC761_24465 [mcp] group (methylation, inhibition)
  IC761_31825 [cheZ] -| IC761_02300 [cheY] group (dephosphorylation)
  fliN -| IC761_02300 [cheY] group (dephosphorylation)
  D-Ribose -> IC761_33435 [rbsB] group (IC761_33435 [rbsB], IC761_34300 [rbsB], IC761_06275 [rbsB], IC761_12725 [rbsB], IC761_16700 [rbsB], IC761_17675 [rbsB])
  Dipeptide -> IC761_03365 [dppA]

[Genes]
  IC761_24465: HAMP domain-containing protein [K03406]
  IC761_24735: MCP four helix bundle domain-containing protein [K03406]
  IC761_26535: MCP four helix bundle domain-containing protein [K03406]
  IC761_27990: HAMP domain-containing protein [K03406]
  IC761_28000: HAMP domain-containing protein [K03406]
  IC761_29335: methyl-accepting chemotaxis protein [K03406]
  IC761_35395: PAS domain-containing methyl-accepting chemotaxis protein [K03406]
  IC761_04465: cache domain-containing protein [K03406]
  IC761_05735: methyl-accepting chemotaxis protein [K03406]
  IC761_05740: methyl-accepting chemotaxis protein [K03406]
  IC761_05975: methyl-accepting chemotaxis protein [K03406]
  IC761_06465: cache domain-containing protein [K03406]
  IC761_14940: methyl-accepting chemotaxis protein [K03406]
  IC761_23360: methyl-accepting chemotaxis protein [K03406]
  IC761_33435: sugar ABC transporter substrate-binding protein [K10439]
  IC761_34300: sugar-binding protein [K10439]
  IC761_06275: sugar-binding protein [K10439]
  IC761_12725: ABC transporter substrate-binding protein [K10439]
  IC761_16700: sugar ABC transporter substrate-binding protein [K10439]
  IC761_17675: sugar ABC transporter substrate-binding protein [K10439]
  IC761_03365: peptide ABC transporter substrate-binding protein [K12368]
  IC761_28010: chemotaxis protein CheA [K03407; EC 2.7.13.3]
  IC761_28855: hybrid sensor histidine kinase/response regulator [K03407; EC 2.7.13.3]
  IC761_02290: hybrid sensor histidine kinase/response regulator [K03407; EC 2.7.13.3]
  IC761_27995: chemotaxis protein CheW [K03408]
  IC761_28005: chemotaxis protein CheW [K03408]
  IC761_28850: chemotaxis protein CheW [K03408]
  IC761_02295: chemotaxis protein CheW [K03408]
  IC761_02300: response regulator [K03413]
  IC761_28015: response regulator [K03413]
  IC761_28845: response regulator [K03413]
  IC761_31575: response regulator [K03413]
  IC761_02315: response regulator [K03413]
  IC761_31825: protein phosphatase CheZ [K03414]
  IC761_27980: chemotaxis response regulator protein-glutamate methylesterase [K03412; EC 3.1.1.61, 3.5.1.44]
  IC761_28840: chemotaxis response regulator protein-glutamate methylesterase [K03412; EC 3.1.1.61, 3.5.1.44]
  IC761_27985: methyltransferase domain-containing protein [K00575; EC 2.1.1.80]
  IC761_28835: protein-glutamate O-methyltransferase CheR [K00575; EC 2.1.1.80]
  IC761_02305: protein-glutamate O-methyltransferase CheR [K00575; EC 2.1.1.80]
  fliG (IC761_06645): flagellar motor switch protein FliG [K02410]
  fliG (IC761_07470): flagellar motor switch protein FliG [K02410]
  IC761_07455: flagellar motor switch protein FliM [K02416]
  fliM (IC761_12550): flagellar motor switch protein FliM [K02416]
  fliN (IC761_06635): flagellar motor switch protein FliN [K02417]
  fliN (IC761_07465): flagellar motor switch protein FliN [K02417]
  fliN (IC761_15100): flagellar motor switch protein FliN [K02417]
  motA (IC761_07450): flagellar motor stator protein MotA [K02556]
  IC761_22120: MotA/TolQ/ExbB proton channel family protein [K02556]
  IC761_05605: peptidoglycan -binding protein [K02557]
  IC761_07550: MotB family protein [K02557]
  IC761_22115: flagellar motor protein MotB [K02557]
